Organism: Kalanchoe fedtschenkoi
Source: KfedtschenkoiCyc enzyme list, placed on PMN pathways by enzyme name (computationally predicted pathway/genome database)

Reactions in order:
1. nicotinamide + H2O => ammonium + nicotinate (EC 3.5.1.19)
   enzyme: nicotinamidase, encoded by Kaladp0036s0057, Kaladp0278s0014, Kaladp0016s0348, Kaladp0041s0001, Kaladp0081s0146, Kaladp0082s0151, Kaladp0167s0010, Kaladp0056s0023, Kaladp0038s0042
   follows step 5
2. nicotinate + 5-phospho-α-D-ribose 1-diphosphate + ATP + H2O => β-nicotinate D-ribonucleotide + diphosphate + ADP + phosphate (EC 6.3.4.21)
   enzyme: nicotinate phosphoribosyltransferase, encoded by Kaladp0028s0078, Kaladp0060s0174
3. β-nicotinate D-ribonucleotide + ATP + H+ => nicotinate adenine dinucleotide + diphosphate (EC 2.7.7.18)
   enzyme: nicotinate-mononucleotide adenylyltransferase, encoded by Kaladp0018s0097, Kaladp0003s0170, Kaladp0051s0021, Kaladp0048s0269
4. ATP + nicotinate adenine dinucleotide + L-glutamine + H2O => H+ + L-glutamate + AMP + diphosphate + NAD+ (EC 6.3.5.1)
   enzyme: NAD+ synthetase, glutamine dependent, encoded by Kaladp0071s0360
5. a [histone]-N6-acetyl-L-lysine + NAD+ + H2O => a [histone]-L-lysine + 2''-O-acetyl-ADP-ribose + nicotinamide (EC 2.3.1.286)
   no enzyme is linked to this step in the database

Genes (16): Kaladp0036s0057, Kaladp0278s0014, Kaladp0016s0348, Kaladp0041s0001, Kaladp0081s0146, Kaladp0082s0151, Kaladp0167s0010, Kaladp0056s0023, Kaladp0038s0042, Kaladp0028s0078, Kaladp0060s0174, Kaladp0018s0097, Kaladp0003s0170, Kaladp0051s0021, Kaladp0048s0269, Kaladp0071s0360

Pathway name: NAD salvage pathway V (PNC V cycle)

Identifier: PWY3O-4107
Synonyms: Preiss-Handler pathway
Pathway class: NAD Biosynthesis
Linked pathways: β-nicotinate D-ribonucleotide -> NAD de novo biosynthesis II (from tryptophan) -> nicotinate riboside salvage pathway I; nicotinamide -> nicotinamide riboside salvage pathway II; NAD+ -> NAD salvage pathway IV (from nicotinamide riboside)
Evidence in the reference record: computational
References: PMID 11884393

Summary (from the reference record of this pathway):
Nicotinamide adenine dinucleotide (NAD) is an essential cofactor for cellular redox reactions and energy metabolism. NAD also has been shown to be an important substrate in a variety of biological processes, including transcriptional regulation, DNA repair, calcium-dependent signaling pathways, calorie-restriction-mediated life-span extension and age-associated diseases [PMID 12736687, 12648681]. NAD appears to affect these processes by regulating the Sir2p family of NAD-dependent deacetylases (Sirtuins) [PMID 12648681]. 

There are a number of pathways for NAD biosynthesis. In yeast and most other organisms, the two major pathways are de novo synthesis of NAD (the de novo pathway) and regeneration of NAD from its nicotinamide degradation products (the NAD salvage pathway) [PMID 12972620, 12648681]. NAD is synthesized de novo from tryptophan via kynurenine [PMID 12972620]. In this pathway tryptophan is converted to nicotinic acid mononucleotide (NAMN) in 6 enzymatic steps (catalyzed by Bna1-2p, and Bna4-7p) and one non-enzymatic step [PMID 12972620]. At NAMN the de novo pathway converges with the NAD salvage pathway and the last two steps to NAD are shared [PMID 12972620, 12648681]. In the yeast NAD salvage pathway, the vitamin precursors nicotinamide and nicotinic acid are converted to NAMN, the point of convergence with the de novo pathway [PMID 12648681]. The steps from nicotinic acid to NAD were elucidated by Preiss and Handler and are sometimes referred to as the Preiss-Handler pathway [PMID 13416279, 13563526]. Yeast can also import extracellular nicotinic acid into the cell by the permease Tna1p and then convert it into NAD via the Preiss-Handler pathway [PMID 12648681].

There are four additional pathways for synthesizing NAD in yeast: two salvage pathways from the vitamin precursor nicotinamide riboside (NR) and two salvage pathways from nicotinic acid riboside (NaR) [PMID 15137942, 17482543, 17914902]. Three of these salvage pathways converge first with the NAD salvage pathway and then with the de novo pathway, while the fourth, the NR salvage pathway I, is independent of both of these pathways. In the NR salvage pathway I, NR is phosphorylated to nicotinamide mononucleotide by the kinase Nrk1p, and then adenylated to NAD by Nma1p or Nma2p [PMID 15137942]. Bacteria such as Haemophilus influenza that lack the enzymes of the de novo and Preiss-Handler pathway can synthesize NAD from NR and nicotinamide mononucleotide as well [PMID 15137942]. Humans also appear to have this NR salvage pathway [PMID 15137942]. Yeast have a second NR salvage pathway (NR salvage pathway II) that is independent of Nrk1p; in NR salvage pathway II NR is split into a ribosyl product and nicotinamide, which is subsequently converted to NAD via enzymes of the NAD salvage pathway and de novo pathway [PMID 17482543]. The initial steps in the two NaR salvage pathways are similar to those of the NR salvage pathways and are catalyzed by the same enzymes; Nrk1p catalyzes the first step in the NR and NaR salvage pathways I and Urh1p and Pnp1p catalyze the first steps of the NR and NaR salvage pathways II [PMID 17914902].
